Organism: Glycine soja
Source: PlantRegMap
Method: promoter scan with the factor's binding motif, no further support

Genes with the motif in their promoter (858):
glysoja_000034, glysoja_000045, glysoja_000168, glysoja_000238, glysoja_000256, glysoja_000426, glysoja_000443, glysoja_000448, glysoja_000461, glysoja_000523, glysoja_000739, glysoja_000776, glysoja_000824, glysoja_000844, glysoja_000889, glysoja_000924, glysoja_000929, glysoja_000938, glysoja_001013, glysoja_001107, glysoja_001110, glysoja_001164, glysoja_001166, glysoja_001181, glysoja_001263,
glysoja_001269, glysoja_001293, glysoja_001682, glysoja_001691, glysoja_001749, glysoja_001834, glysoja_001891, glysoja_001905, glysoja_001913, glysoja_001952, glysoja_001968, glysoja_001987, glysoja_002147, glysoja_002180, glysoja_002237, glysoja_002243, glysoja_002261, glysoja_002262, glysoja_002347, glysoja_002371, glysoja_002382, glysoja_002481, glysoja_002500, glysoja_002532, glysoja_002573,
glysoja_002575, glysoja_002683, glysoja_002708, glysoja_002782, glysoja_002865, glysoja_002942, glysoja_002994, glysoja_003049, glysoja_003099, glysoja_003155, glysoja_003174, glysoja_003201, glysoja_003238, glysoja_003253, glysoja_003280, glysoja_003291, glysoja_003333, glysoja_003794, glysoja_003807, glysoja_003840, glysoja_003908, glysoja_003915, glysoja_003916, glysoja_003927, glysoja_003940,
glysoja_004129, glysoja_004300, glysoja_004340, glysoja_004402, glysoja_004527, glysoja_004617, glysoja_004828, glysoja_004980, glysoja_005040, glysoja_005139, glysoja_005164, glysoja_005191, glysoja_005262, glysoja_005284, glysoja_005307, glysoja_005449, glysoja_005454, glysoja_005462, glysoja_005509, glysoja_005572, glysoja_005605, glysoja_005667, glysoja_005709, glysoja_005742, glysoja_005978,
glysoja_006033, glysoja_006060, glysoja_006081, glysoja_006083, glysoja_006084, glysoja_006144, glysoja_006238, glysoja_006340, glysoja_006373, glysoja_006438, glysoja_006507, glysoja_006629, glysoja_006756, glysoja_006775, glysoja_006911, glysoja_006941, glysoja_006987, glysoja_007009, glysoja_007028, glysoja_007043, glysoja_007098, glysoja_007226, glysoja_007254, glysoja_007264, glysoja_007319,
glysoja_007431, glysoja_007526, glysoja_007532, glysoja_007536, glysoja_007556, glysoja_007647, glysoja_007751, glysoja_007757, glysoja_007758, glysoja_007808, glysoja_007827, glysoja_007841, glysoja_007965, glysoja_007971, glysoja_008105, glysoja_008263, glysoja_008659, glysoja_008690, glysoja_008754, glysoja_008778, glysoja_008830, glysoja_008894, glysoja_008905, glysoja_008918, glysoja_008973,
glysoja_009048, glysoja_009058, glysoja_009268, glysoja_009274, glysoja_009341, glysoja_009416, glysoja_009528, glysoja_009543, glysoja_009544, glysoja_009574, glysoja_009642, glysoja_009647, glysoja_009706, glysoja_009713, glysoja_009725, glysoja_009727, glysoja_009821, glysoja_009842, glysoja_009852, glysoja_009992, glysoja_010129, glysoja_010179, glysoja_010219, glysoja_010243, glysoja_010297,
glysoja_010507, glysoja_010529, glysoja_010541, glysoja_010589, glysoja_010809, glysoja_010878, glysoja_010974, glysoja_011118, glysoja_011127, glysoja_011178, glysoja_011559, glysoja_011573, glysoja_011648, glysoja_011710, glysoja_011711, glysoja_012004, glysoja_012037, glysoja_012164, glysoja_012244, glysoja_012250, glysoja_012253, glysoja_012268, glysoja_012356, glysoja_012388, glysoja_012441,
glysoja_012668, glysoja_012840, glysoja_012883, glysoja_012994, glysoja_013026, glysoja_013056, glysoja_013139, glysoja_013183, glysoja_013217, glysoja_013222, glysoja_013229, glysoja_013278, glysoja_013312, glysoja_013365, glysoja_013383, glysoja_013427, glysoja_013439, glysoja_013492, glysoja_013493, glysoja_013715, glysoja_013731, glysoja_013847, glysoja_013854, glysoja_013876, glysoja_013988,
glysoja_014123, glysoja_014282, glysoja_014300, glysoja_014383, glysoja_014426, glysoja_014443, glysoja_014450, glysoja_014504, glysoja_014533, glysoja_014817, glysoja_014859, glysoja_015072, glysoja_015168, glysoja_015213, glysoja_015243, glysoja_015270, glysoja_015351, glysoja_015386, glysoja_015514, glysoja_015540, glysoja_015563, glysoja_015657, glysoja_015682, glysoja_015696, glysoja_015757,
glysoja_015856, glysoja_015890, glysoja_015891, glysoja_015953, glysoja_016086, glysoja_016110, glysoja_016212, glysoja_016270, glysoja_016287, glysoja_016476, glysoja_016533, glysoja_016534, glysoja_016542, glysoja_016572, glysoja_016588, glysoja_016592, glysoja_016641, glysoja_016658, glysoja_016660, glysoja_016665, glysoja_016757, glysoja_016829, glysoja_016893, glysoja_016915, glysoja_016951,
glysoja_016959, glysoja_017047, glysoja_017048, glysoja_017094, glysoja_017262, glysoja_017269, glysoja_017374, glysoja_017445, glysoja_017454, glysoja_017461, glysoja_017468, glysoja_017474, glysoja_017558, glysoja_017616, glysoja_017633, glysoja_017634, glysoja_017647, glysoja_017805, glysoja_017967, glysoja_018210, glysoja_018220, glysoja_018222, glysoja_018388, glysoja_018432, glysoja_018454,
glysoja_018506, glysoja_018621, glysoja_018623, glysoja_018717, glysoja_018760, glysoja_018793, glysoja_018798, glysoja_018836, glysoja_018855, glysoja_018895, glysoja_018896, glysoja_018953, glysoja_018966, glysoja_019064, glysoja_019080, glysoja_019110, glysoja_019157, glysoja_019361, glysoja_019389, glysoja_019439, glysoja_019612, glysoja_019710, glysoja_019854, glysoja_020062, glysoja_020077,
glysoja_020164, glysoja_020180, glysoja_020194, glysoja_020261, glysoja_020276, glysoja_020357, glysoja_020439, glysoja_020441, glysoja_020498, glysoja_020523, glysoja_020546, glysoja_020768, glysoja_020803, glysoja_020846, glysoja_020899, glysoja_020961, glysoja_021131, glysoja_021156, glysoja_021158, glysoja_021213, glysoja_021228, glysoja_021289, glysoja_021329, glysoja_021557, glysoja_021713,
glysoja_021742, glysoja_021771, glysoja_021853, glysoja_022047, glysoja_022295, glysoja_022297, glysoja_022341, glysoja_022402, glysoja_022465, glysoja_022569, glysoja_022612, glysoja_022632, glysoja_022676, glysoja_022688, glysoja_022747, glysoja_022844, glysoja_022943, glysoja_023015, glysoja_023025, glysoja_023045, glysoja_023209, glysoja_023329, glysoja_023385, glysoja_023405, glysoja_023409,
glysoja_023470, glysoja_023526, glysoja_023648, glysoja_023713, glysoja_023722, glysoja_023734, glysoja_023840, glysoja_023928, glysoja_023963, glysoja_023995, glysoja_024018, glysoja_024047, glysoja_024080, glysoja_024138, glysoja_024141, glysoja_024198, glysoja_024285, glysoja_024289, glysoja_024325, glysoja_024335, glysoja_024338, glysoja_024517, glysoja_024541, glysoja_024565, glysoja_024648,
glysoja_024725, glysoja_024747, glysoja_024791, glysoja_024796, glysoja_024840, glysoja_024880, glysoja_024990, glysoja_025215, glysoja_025217, glysoja_025225, glysoja_025443, glysoja_025601, glysoja_025715, glysoja_025838, glysoja_025916, glysoja_025935, glysoja_025996, glysoja_025999, glysoja_026057, glysoja_026078, glysoja_026235, glysoja_026244, glysoja_026274, glysoja_026285, glysoja_026356,
glysoja_026415, glysoja_026468, glysoja_026548, glysoja_026568, glysoja_026615, glysoja_026674, glysoja_027026, glysoja_027032, glysoja_027102, glysoja_027162, glysoja_027302, glysoja_027350, glysoja_027445, glysoja_027466, glysoja_027523, glysoja_027638, glysoja_027643, glysoja_027683, glysoja_027715, glysoja_027773, glysoja_027784, glysoja_027872, glysoja_027886, glysoja_027897, glysoja_027931,
glysoja_028040, glysoja_028096, glysoja_028101, glysoja_028148, glysoja_028218, glysoja_028271, glysoja_028356, glysoja_028461, glysoja_028504, glysoja_028535, glysoja_028614, glysoja_028676, glysoja_028679, glysoja_028786, glysoja_028969, glysoja_028987, glysoja_029016, glysoja_029017, glysoja_029021, glysoja_029119, glysoja_029153, glysoja_029231, glysoja_029256, glysoja_029441, glysoja_029495,
glysoja_029500, glysoja_029763, glysoja_029811, glysoja_029885, glysoja_030010, glysoja_030047, glysoja_030105, glysoja_030138, glysoja_030194, glysoja_030258, glysoja_030286, glysoja_030293, glysoja_030399, glysoja_030412, glysoja_030434, glysoja_030445, glysoja_030540, glysoja_030585, glysoja_030631, glysoja_030641, glysoja_030685, glysoja_030726, glysoja_030961, glysoja_030991, glysoja_030992,
glysoja_031041, glysoja_031076, glysoja_031106, glysoja_031129, glysoja_031146, glysoja_031156, glysoja_031211, glysoja_031329, glysoja_031466, glysoja_031468, glysoja_031597, glysoja_031617, glysoja_031686, glysoja_031702, glysoja_031721, glysoja_031735, glysoja_031805, glysoja_032037, glysoja_032370, glysoja_032497, glysoja_032526, glysoja_032546, glysoja_032548, glysoja_032605, glysoja_032631,
glysoja_032841, glysoja_032915, glysoja_032963, glysoja_033070, glysoja_033073, glysoja_033129, glysoja_033240, glysoja_033255, glysoja_033284, glysoja_033367, glysoja_033384, glysoja_033442, glysoja_033459, glysoja_033478, glysoja_033506, glysoja_033523, glysoja_033549, glysoja_033693, glysoja_033704, glysoja_033860, glysoja_033920, glysoja_033960, glysoja_034033, glysoja_034135, glysoja_034174,
glysoja_034217, glysoja_034236, glysoja_034358, glysoja_034451, glysoja_034512, glysoja_034625, glysoja_034771, glysoja_034836, glysoja_034850, glysoja_034894, glysoja_034929, glysoja_034942, glysoja_034961, glysoja_034977, glysoja_035030, glysoja_035119, glysoja_035160, glysoja_035253, glysoja_035302, glysoja_035333, glysoja_035370, glysoja_035430, glysoja_035431, glysoja_035513, glysoja_035542,
glysoja_035603, glysoja_035631, glysoja_035689, glysoja_035833, glysoja_035960, glysoja_036190, glysoja_036297, glysoja_036323, glysoja_036387, glysoja_036392, glysoja_036465, glysoja_036470, glysoja_036608, glysoja_036612, glysoja_036709, glysoja_036723, glysoja_036878, glysoja_036908, glysoja_036987, glysoja_037027, glysoja_037049, glysoja_037129, glysoja_037149, glysoja_037232, glysoja_037274,
glysoja_037281, glysoja_037294, glysoja_037360, glysoja_037363, glysoja_037574, glysoja_037597, glysoja_037638, glysoja_037640, glysoja_037648, glysoja_037666, glysoja_037692, glysoja_037767, glysoja_037797, glysoja_037827, glysoja_037848, glysoja_037871, glysoja_037927, glysoja_037948, glysoja_037979, glysoja_038038, glysoja_038122, glysoja_038286, glysoja_038331, glysoja_038436, glysoja_038493,
glysoja_038596, glysoja_038603, glysoja_038758, glysoja_038783, glysoja_038831, glysoja_038833, glysoja_038846, glysoja_038865, glysoja_038876, glysoja_038883, glysoja_038979, glysoja_038993, glysoja_039047, glysoja_039273, glysoja_039296, glysoja_039337, glysoja_039451, glysoja_039499, glysoja_039510, glysoja_039566, glysoja_039674, glysoja_039808, glysoja_039853, glysoja_039886, glysoja_039973,
glysoja_040005, glysoja_040073, glysoja_040156, glysoja_040167, glysoja_040185, glysoja_040202, glysoja_040204, glysoja_040316, glysoja_040335, glysoja_040405, glysoja_040431, glysoja_040452, glysoja_040511, glysoja_040519, glysoja_040561, glysoja_040614, glysoja_040642, glysoja_040753, glysoja_040797, glysoja_040806, glysoja_040839, glysoja_040935, glysoja_040943, glysoja_040989, glysoja_041025,
glysoja_041034, glysoja_041108, glysoja_041109, glysoja_041134, glysoja_041141, glysoja_041239, glysoja_041258, glysoja_041298, glysoja_041318, glysoja_041350, glysoja_041370, glysoja_041403, glysoja_041453, glysoja_041456, glysoja_041515, glysoja_041542, glysoja_041615, glysoja_041618, glysoja_041630, glysoja_041666, glysoja_041694, glysoja_041768, glysoja_041834, glysoja_041865, glysoja_041906,
glysoja_041950, glysoja_041951, glysoja_041960, glysoja_041974, glysoja_042001, glysoja_042032, glysoja_042041, glysoja_042108, glysoja_042142, glysoja_042180, glysoja_042250, glysoja_042271, glysoja_042367, glysoja_042432, glysoja_042510, glysoja_042555, glysoja_042565, glysoja_042590, glysoja_042700, glysoja_042716, glysoja_042833, glysoja_042852, glysoja_042910, glysoja_042918, glysoja_043023,
glysoja_043066, glysoja_043068, glysoja_043126, glysoja_043208, glysoja_043285, glysoja_043308, glysoja_043468, glysoja_043517, glysoja_043534, glysoja_043543, glysoja_043544, glysoja_043602, glysoja_043700, glysoja_043748, glysoja_043761, glysoja_043768, glysoja_043831, glysoja_043839, glysoja_043947, glysoja_044020, glysoja_044042, glysoja_044071, glysoja_044083, glysoja_044139, glysoja_044255,
glysoja_044274, glysoja_044309, glysoja_044380, glysoja_044388, glysoja_044481, glysoja_044552, glysoja_044574, glysoja_044670, glysoja_044719, glysoja_044749, glysoja_044791, glysoja_044795, glysoja_044882, glysoja_044909, glysoja_044931, glysoja_044939, glysoja_044998, glysoja_045117, glysoja_045167, glysoja_045254, glysoja_045270, glysoja_045332, glysoja_045353, glysoja_045558, glysoja_045739,
glysoja_045842, glysoja_045854, glysoja_045909, glysoja_045928, glysoja_046154, glysoja_046160, glysoja_046327, glysoja_046352, glysoja_046392, glysoja_046421, glysoja_046464, glysoja_046471, glysoja_046512, glysoja_046711, glysoja_046776, glysoja_046818, glysoja_046853, glysoja_046928, glysoja_046980, glysoja_046987, glysoja_047098, glysoja_047121, glysoja_047243, glysoja_047251, glysoja_047253,
glysoja_047259, glysoja_047382, glysoja_047418, glysoja_047517, glysoja_047518, glysoja_047526, glysoja_047572, glysoja_047724, glysoja_047831, glysoja_047863, glysoja_047872, glysoja_047884, glysoja_047938, glysoja_048100, glysoja_048104, glysoja_048105, glysoja_048124, glysoja_048132, glysoja_048157, glysoja_048269, glysoja_048285, glysoja_048311, glysoja_048349, glysoja_048393, glysoja_048584,
glysoja_048624, glysoja_048667, glysoja_048681, glysoja_048694, glysoja_048698, glysoja_048789, glysoja_048840, glysoja_048878, glysoja_048881, glysoja_048948, glysoja_049087, glysoja_049175, glysoja_049200, glysoja_049266, glysoja_049286, glysoja_049358, glysoja_049383, glysoja_049390, glysoja_049417, glysoja_049431, glysoja_049558, glysoja_049611, glysoja_049644, glysoja_049720, glysoja_049803,
glysoja_049825, glysoja_049864, glysoja_049982, glysoja_049992, glysoja_050033, glysoja_050057, glysoja_050064, glysoja_050114

Regulon: glysoja_001220 targets
